Organism: Rattus norvegicus (translated from human by orthology)
Evidence: text mining, prediction, high-throughput screens or automatic expansion of pathway diagrams; not curated as such by hand

Text-mined or predicted regulation:
Nr1h4 induces transcription of [this gene product] [GEREDB; PMID 17655523]
Transcription factors without a cited paper, each regulates transcription of [this gene product]: A0A8I5ZMQ8, Mitf, Tfap2c [PAZAR, DoRothEA confidence D]

Target: Fetub
Identifier: A0A8I6AWQ8